Fatty acids biosynthesis in Capnocytophaga canimorsus Cc5

Genome GCF_000220625.1 (Bacteroidota); 11 of 15 orthologous groups present.

- AccA, Acetyl-CoA carboxylase alpha subunit (COG0825; EC 6.4.1.2): CCAN_RS03965 (WP_013996938.1, 317 aa)
- AccB, Biotin carboxyl carrier protein (COG0511): CCAN_RS01060 (WP_013996334.1, 164 aa)
- AccD, Acetyl-CoA carboxylase beta subunit (COG0777; EC 6.4.1.2): CCAN_RS07855 (WP_013997763.1, 284 aa)
- FabD, Malonyl CoA-acyl carrier protein transacylase (COG0331; EC 2.3.1.39): CCAN_RS06610 (WP_013997505.1, 292 aa)
- FabH, 3-oxoacyl-[acyl-carrier-protein] synthase III (COG0332; EC 2.3.1.41;EC 2.3.1.180): CCAN_RS01055 (WP_013996333.1, 329 aa), CCAN_RS02610 (WP_041913777.1, 335 aa), CCAN_RS05185 (WP_013997199.1, 325 aa)
- FabG, 3-oxoacyl-[acyl-carrier-protein] reductase (COG1028; EC 1.1.1.100): CCAN_RS06930 (WP_013997573.1, 248 aa), CCAN_RS08230 (WP_013997837.1, 292 aa)
- FabA, 3-hydroxymyristoyl/3-hydroxydecanoyl-[acyl carrier protein] dehydratase (COG0764; EC 4.2.1.59): CCAN_RS06495 (WP_013997482.1, 462 aa)
- FabB, 3-oxoacyl-[acyl-carrier-protein] synthase (COG0304; EC 2.3.1.41): CCAN_RS00755 (WP_013996271.1, 377 aa), CCAN_RS01330 (WP_041913749.1, 415 aa)
- CaiD, Enoyl-CoA hydratase/carnithine racemase (COG1024; EC 4.2.1.17;EC 4.2.1.149): CCAN_RS05280 (WP_013997219.1, 256 aa)
- CaiA, Acyl-CoA dehydrogenase (COG1960; EC 1.3.99.-): CCAN_RS01465 (WP_013996425.1, 378 aa)
- AcpP, Acyl carrier protein (COG0236): CCAN_RS01335 (WP_013996394.1, 78 aa)
Not found in this genome: AccC (COG0439), FabI (COG0623), PaaJ (COG0183), FadB (COG1250)
